Organism: Avena sativa

Inferred computationally, by protein orthology, from the curated rice pathway; names of forms and residue numbers follow that pathway's proteins.

Steps:

1. homogalacturonan + UDP-xyl => xylogalacturonan + UDP
homogalacturonan + UDP-Xyl -> xylogalacturonan + UDP
Location: Golgi lumen
Catalyst: Homologues of XGD like (LOC_Os07g09050), UDP-xylosyltransferase activity
Where:
  UDP-Xyl = UDP-alpha-D-xylose(2-)
  Homologues of XGD like (LOC_Os07g09050) = any of AVESA.00001b.r3.2Ag0000505, AVESA.00001b.r3.2Cg0000943

Members (2): AVESA.00001b.r3.2Ag0000505, AVESA.00001b.r3.2Cg0000943

Name of the pathway: Xylogalacturonan biosynthesis
Plant Reactome R-ASA-5655010; GO: xylogalacturonan metabolic process (GO:0010398)

Part of: Carbohydrate metabolism